Tricarboxylic acid cycle in Frateuria terrea

Class: Carbohydrate metabolism. Proteins placed by automatic annotation (unreviewed entries).

Sub-pathway: isocitrate from oxaloacetate
Step 1 of 2: citrate synthase (unknown stereospecificity) (EC 2.3.3.16); citrate (Si)-synthase (EC 2.3.3.1). Genes: SAMN04487997_1119 (A0A1H6RV01)
  oxaloacetate + acetyl-CoA + H2O = citrate + CoA + H(+) [RHEA:16845]
Step 1 of 2: citrate synthase (unknown stereospecificity) (EC 2.3.3.16); citrate (Si)-synthase (EC 2.3.3.1); 2-methylcitrate synthase (EC 2.3.3.5). Genes: SAMN04487997_3127 (A0A1H6Y5H4)
  oxaloacetate + acetyl-CoA + H2O = citrate + CoA + H(+) [RHEA:16845]
  propanoyl-CoA + oxaloacetate + H2O = (2S,3S)-2-methylcitrate + CoA + H(+) [RHEA:23780]
Step 2 of 2: aconitate hydratase (EC 4.2.1.3). Genes: SAMN04487997_0362 (A0A1H6QH79)
  citrate = D-threo-isocitrate [RHEA:10336]

Sub-pathway: succinate from succinyl-CoA (ligase route)
Step 1 of 1: succinate--CoA ligase (ADP-forming) (EC 6.2.1.5); succinate--CoA ligase (GDP-forming) (EC 6.2.1.4). Genes: sucD (SAMN04487997_1032, A0A1H6R5Y9), sucC (SAMN04487997_1033, A0A1H6R611)
  succinate + ATP + CoA = succinyl-CoA + ADP + phosphate [RHEA:17661]
  GTP + succinate + CoA = succinyl-CoA + GDP + phosphate [RHEA:22120]

Sub-pathway: fumarate from succinate (eukaryal route)
Step 1 of 1: succinate dehydrogenase (EC 1.3.5.1). Genes: SAMN04487997_1737 (A0A1H6TS57)
  a quinone + succinate = fumarate + a quinol [RHEA:40523]

Sub-pathway: (S)-malate from fumarate
Step 1 of 1: fumarate hydratase (EC 4.2.1.2). Genes: fumC (SAMN04487997_1695, A0A1H6TZ60)
  (S)-malate = fumarate + H2O [RHEA:12460]

Not placed at a step:
Other members. Genes: SAMN04487997_1736 (A0A1H6U377)
